Nucleotide metabolism > purines > salvage pathway > hypoxanthine/guanine phosphoribosyltransferase
Vanilla planifolia, MapMan bin assignment (PLAZA 5.0)

Identifier: 6.1.3.2
Parent bin: Nucleotide metabolism > purines > salvage pathway

Genes assigned to this bin (1):
- HPP92_024076
